A KEGG organism pathway
Organism: Aeromonas sp. 2692-1 (Prokaryotes > Bacteria > other Gammaproteobacteria > Aeromonas)
Derived from the reference map by orthology, which does not show that the pathway is active here.

[Reaction sequence 1]
1) UDP-N-acetyl-alpha-D-glucosamine => UDP-3-O-(3-hydroxytetradecanoyl)-N-acetylglucosamine. (3R)-3-Hydroxytetradecanoyl-[acyl-carrier protein] + UDP-N-acetyl-alpha-D-glucosamine <=> Acyl-carrier protein + UDP-3-O-(3-hydroxytetradecanoyl)-N-acetylglucosamine (R04567, EC 2.3.1.129). Catalysed by UDP-N-acetylglucosamine acyltransferase: lpxA (E5E97_10560).
2) UDP-3-O-(3-hydroxytetradecanoyl)-N-acetylglucosamine => UDP-3-O-(3-hydroxytetradecanoyl)-D-glucosamine. UDP-3-O-(3-hydroxytetradecanoyl)-N-acetylglucosamine + H2O <=> UDP-3-O-(3-hydroxytetradecanoyl)-D-glucosamine + Acetate (R04587, EC 3.5.1.108). Catalysed by UDP-3-O-[3-hydroxymyristoyl] N-acetylglucosamine deacetylase: lpxC (E5E97_02140).
3) UDP-3-O-(3-hydroxytetradecanoyl)-D-glucosamine => UDP-2,3-bis(3-hydroxytetradecanoyl)glucosamine. UDP-3-O-(3-hydroxytetradecanoyl)-D-glucosamine + (3R)-3-Hydroxytetradecanoyl-[acyl-carrier protein] <=> UDP-2,3-bis(3-hydroxytetradecanoyl)glucosamine + Acyl-carrier protein (R04550, EC 2.3.1.191). Catalysed by UDP-3-O-[3-hydroxymyristoyl] glucosamine N-acyltransferase: lpxD (E5E97_10550).
4) UDP-2,3-bis(3-hydroxytetradecanoyl)glucosamine => Lipid X. UDP-2,3-bis(3-hydroxytetradecanoyl)glucosamine + H2O <=> UMP + Lipid X (R04549, EC 3.6.1.54). Catalysed by UDP-2,3-diacylglucosamine hydrolase: lpxH (E5E97_19145).
5) UDP-2,3-bis(3-hydroxytetradecanoyl)glucosamine + Lipid X => Lipid A disaccharide. UDP-2,3-bis(3-hydroxytetradecanoyl)glucosamine + Lipid X <=> UDP + Lipid A disaccharide (R04606, EC 2.4.1.182). Catalysed by lipid-A-disaccharide synthase: E5E97_10565.
6) Lipid A disaccharide => 2,3,2'3'-Tetrakis(3-hydroxytetradecanoyl)-D-glucosaminyl-1,6-beta-D-glucosamine 1,4'-bisphosphate. ATP + Lipid A disaccharide <=> ADP + 2,3,2'3'-Tetrakis(3-hydroxytetradecanoyl)-D-glucosaminyl-1,6-beta-D-glucosamine 1,4'-bisphosphate (R04657, EC 2.7.1.130). Catalysed by tetraacyldisaccharide 4'-kinase: lpxK (E5E97_19250).
7) 2,3,2'3'-Tetrakis(3-hydroxytetradecanoyl)-D-glucosaminyl-1,6-beta-D-glucosamine 1,4'-bisphosphate => 3-Deoxy-D-manno-octulosonyl-lipid IV(A). 2,3,2'3'-Tetrakis(3-hydroxytetradecanoyl)-D-glucosaminyl-1,6-beta-D-glucosamine 1,4'-bisphosphate + CMP-3-deoxy-D-manno-octulosonate <=> 3-Deoxy-D-manno-octulosonyl-lipid IV(A) + CMP (R04658, EC 2.4.99.12). Catalysed by 3-deoxy-D-manno-octulosonic-acid transferase: E5E97_05045.
8) 3-Deoxy-D-manno-octulosonyl-lipid IV(A) => KDO2-lipid IVA. 3-Deoxy-D-manno-octulosonyl-lipid IV(A) + CMP-3-deoxy-D-manno-octulosonate <=> KDO2-lipid IVA + CMP (R05074, EC 2.4.99.13). Catalysed by 3-deoxy-D-manno-octulosonic-acid transferase: E5E97_05045.
9) KDO2-lipid IVA => Lauroyl-KDO2-lipid IV(A). Dodecanoyl-[acyl-carrier protein] + KDO2-lipid IVA <=> Lauroyl-KDO2-lipid IV(A) + Acyl-carrier protein (R05146, EC 2.3.1.241). Catalysed by Kdo2-lipid IVA lauroyltransferase/acyltransferase: lpxL (E5E97_01575).
10) Lauroyl-KDO2-lipid IV(A) => KDO2-lipid A. Tetradecanoyl-[acp] + Lauroyl-KDO2-lipid IV(A) <=> KDO2-lipid A + Acyl-carrier protein (R05075, EC 2.3.1.243). Catalysed by lauroyl-Kdo2-lipid IVA myristoyltransferase: E5E97_17135, msbB (E5E97_17140).

[Further reactions]
  1-Dephospho-KDO2-lipid A => 1-PEtN-KDO2-lipid A. Phosphatidylethanolamine + 1-Dephospho-KDO2-lipid A <=> Diacylglycerol + 1-PEtN-KDO2-lipid A (R12202, EC 2.7.8.43). Catalysed by lipid A ethanolaminephosphotransferase: mcr-3 (E5E97_11670), E5E97_11675, E5E97_12710, mcr-3 (E5E97_18670).
  Undecaprenyl phosphate alpha-L-Ara4N + 2,3,2'3'-Tetrakis(3-hydroxytetradecanoyl)-D-glucosaminyl-1,6-beta-D-glucosamine 1,4'-bisphosphate => Lipid IIA. Undecaprenyl phosphate alpha-L-Ara4N + 2,3,2'3'-Tetrakis(3-hydroxytetradecanoyl)-D-glucosaminyl-1,6-beta-D-glucosamine 1,4'-bisphosphate <=> Lipid IIA + di-trans,poly-cis-Undecaprenyl phosphate (R09773, EC 2.4.2.43). Catalysed by 4-amino-4-deoxy-L-arabinose transferase: arnT (E5E97_09515).
  Undecaprenyl phosphate alpha-L-Ara4N + Lipid IVB => Lipid IIB. Undecaprenyl phosphate alpha-L-Ara4N + Lipid IVB <=> Lipid IIB + di-trans,poly-cis-Undecaprenyl phosphate (R12207, EC 2.4.2.43). Catalysed by 4-amino-4-deoxy-L-arabinose transferase: arnT.
  3-Deoxy-D-manno-octulosonyl-lipid IV(A) => 4-O-Phospho-alpha-Kdo-(2->6)-lipid IVA. 3-Deoxy-D-manno-octulosonyl-lipid IV(A) + ATP <=> 4-O-Phospho-alpha-Kdo-(2->6)-lipid IVA + ADP (R09767, EC 2.7.1.166). Catalysed by 3-deoxy-D-manno-octulosonic acid kinase: E5E97_04120.
  (9Z)-Hexadec-9-enoyl-KDO2-lipid IV(A) => Palmitoleoyl-myristoyl-KDO2-lipid A. Tetradecanoyl-[acp] + (9Z)-Hexadec-9-enoyl-KDO2-lipid IV(A) <=> Palmitoleoyl-myristoyl-KDO2-lipid A + Acyl-carrier protein (R12197, EC 2.3.1.243). Catalysed by lauroyl-Kdo2-lipid IVA myristoyltransferase: E5E97_17135, msbB.
  Undecaprenyl phosphate alpha-L-Ara4N + KDO2-lipid A => alpha-Kdo-(2->4)-alpha-Kdo-(2->6)-[4-P-L-Ara4N]-lipid A. KDO2-lipid A + Undecaprenyl phosphate alpha-L-Ara4N <=> alpha-Kdo-(2->4)-alpha-Kdo-(2->6)-[4-P-L-Ara4N]-lipid A + di-trans,poly-cis-Undecaprenyl phosphate (R09781, EC 2.4.2.43). Catalysed by 4-amino-4-deoxy-L-arabinose transferase: arnT.
  KDO2-lipid A => KDO2-lipid A 1-diphosphate. di-trans,poly-cis-Undecaprenyl diphosphate + KDO2-lipid A <=> di-trans,poly-cis-Undecaprenyl phosphate + KDO2-lipid A 1-diphosphate (R11186, EC 2.7.4.29). Catalysed by Kdo2-lipid A phosphotransferase: E5E97_00030.
  KDO2-lipid A => KDO2-lipid A 1-(2-aminoethyl diphosphate). Phosphatidylethanolamine + KDO2-lipid A <=> Diacylglycerol + KDO2-lipid A 1-(2-aminoethyl diphosphate) (R11555, EC 2.7.8.43). Catalysed by lipid A ethanolaminephosphotransferase: mcr-3, E5E97_11675, E5E97_12710.
  KDO2-lipid A 1-(2-aminoethyl diphosphate) => KDO2-lipid A 1,4'-bis(2-aminoethyl diphosphate). Phosphatidylethanolamine + KDO2-lipid A 1-(2-aminoethyl diphosphate) <=> Diacylglycerol + KDO2-lipid A 1,4'-bis(2-aminoethyl diphosphate) (R11557, EC 2.7.8.43). Catalysed by lipid A ethanolaminephosphotransferase: mcr-3, E5E97_11675, E5E97_12710.
  Octadecanoyl-[acyl-carrier protein] + H. pylori KDO2-lipid IVA <=> Stearoyl-KDO2-lipid IVA + Acyl-carrier protein (R12193, EC 2.3.1.-). Catalysed by Kdo2-lipid IVA lauroyltransferase/acyltransferase: lpxL.
  3-Deoxy-D-manno-octulosonyl-lipid IV(A) + CMP-3-deoxy-D-manno-octulosonate <=> Di[3-deoxy-D-manno-octulosonyl]-lipid IV(A) + CMP (R06285, EC 2.4.99.13). Catalysed by 3-deoxy-D-manno-octulosonic-acid transferase: E5E97_05045.

[Other genes on the map]
  waaF (E5E97_05040): lipopolysaccharide heptosyltransferase II [K02843; EC 2.4.99.24]

This pathway is Lipopolysaccharide biosynthesis - Aeromonas sp. 2692-1.
KEGG pathway aej00540
Class: Metabolism > Glycan biosynthesis and metabolism

[Modules complete in this genome]
  KDO2-lipid A biosynthesis, Raetz pathway, LpxL-LpxM type (M00060)
